Organism: Nocardioides turkmenicus. Proteins placed by automatic annotation (unreviewed entries).

Sub-pathway: L-histidine from 5-phospho-alpha-D-ribose 1-diphosphate
Step 1 of 9: ATP phosphoribosyltransferase (EC 2.4.2.17). Genes: hisG (G5C66_17680, A0A6M1R794)
  1-(5-phospho-beta-D-ribosyl)-ATP + diphosphate = 5-phospho-alpha-D-ribose 1-diphosphate + ATP [RHEA:18473]
Step 2 of 9: phosphoribosyl-ATP diphosphatase (EC 3.6.1.31). Genes: hisE (G5C66_17675, A0A6M1R3L4)
  1-(5-phospho-beta-D-ribosyl)-ATP + H2O = 1-(5-phospho-beta-D-ribosyl)-5'-AMP + diphosphate + H(+) [RHEA:22828]
Step 3 of 9: phosphoribosyl-AMP cyclohydrolase (EC 3.5.4.19); phosphoribosyl-ATP diphosphatase (EC 3.6.1.31). Genes: hisI (G5C66_01655, A0A6M1QUH0)
  1-(5-phospho-beta-D-ribosyl)-5'-AMP + H2O = 1-(5-phospho-beta-D-ribosyl)-5-[(5-phospho-beta-D-ribosylamino)methylideneamino]imidazole-4-carboxamide [RHEA:20049]
  1-(5-phospho-beta-D-ribosyl)-ATP + H2O = 1-(5-phospho-beta-D-ribosyl)-5'-AMP + diphosphate + H(+) [RHEA:22828]
Step 4 of 9: 1-(5-phosphoribosyl)-5-[(5-phosphoribosylamino)methylideneamino]imidazole-4-carboxamide isomerase (EC 5.3.1.16). Genes: priA (G5C66_01705, A0A6M1QUH4)
  1-(5-phospho-beta-D-ribosyl)-5-[(5-phospho-beta-D-ribosylamino)methylideneamino]imidazole-4-carboxamide = 5-[(5-phospho-1-deoxy-D-ribulos-1-ylimino)methylamino]-1-(5-phospho-beta-D-ribosyl)imidazole-4-carboxamide [RHEA:15469]
Step 5 of 9: imidazole glycerol-phosphate synthase (EC 4.3.2.10). Genes: hisF (G5C66_01700, A0A6M1QP50)
  5-[(5-phospho-1-deoxy-D-ribulos-1-ylimino)methylamino]-1-(5-phospho-beta-D-ribosyl)imidazole-4-carboxamide + L-glutamine = D-erythro-1-(imidazol-4-yl)glycerol 3-phosphate + 5-amino-1-(5-phospho-beta-D-ribosyl)imidazole-4-carboxamide + L-glutamate + H(+) [RHEA:24793]
Step 5 of 9: imidazole glycerol-phosphate synthase (EC 4.3.2.10); glutaminase (EC 3.5.1.2). Genes: hisH (G5C66_01730, A0A6M1R0Z6)
  5-[(5-phospho-1-deoxy-D-ribulos-1-ylimino)methylamino]-1-(5-phospho-beta-D-ribosyl)imidazole-4-carboxamide + L-glutamine = D-erythro-1-(imidazol-4-yl)glycerol 3-phosphate + 5-amino-1-(5-phospho-beta-D-ribosyl)imidazole-4-carboxamide + L-glutamate + H(+) [RHEA:24793]
  L-glutamine + H2O = L-glutamate + NH4(+) [RHEA:15889]
Step 6 of 9: imidazoleglycerol-phosphate dehydratase (EC 4.2.1.19). Genes: hisB (G5C66_01735, A0A6M1QUP4)
  D-erythro-1-(imidazol-4-yl)glycerol 3-phosphate = 3-(imidazol-4-yl)-2-oxopropyl phosphate + H2O [RHEA:11040]
Step 7 of 9: histidinol-phosphate transaminase (EC 2.6.1.9). Genes: hisC (G5C66_01740, A0A6M1QYE5)
  L-histidinol phosphate + 2-oxoglutarate = 3-(imidazol-4-yl)-2-oxopropyl phosphate + L-glutamate [RHEA:23744]
Step 9 of 9: histidinol dehydrogenase (EC 1.1.1.23). Genes: hisD (G5C66_01745, A0A6M1QVT5)
  L-histidinol + 2 NAD(+) + H2O = L-histidine + 2 NADH + 3 H(+) [RHEA:20641]

Pathway: L-histidine biosynthesis (amino-acid biosynthesis) in Nocardioides turkmenicus.
